NAD(+) biosynthesis in Erysiphe necator

Class: Cofactor biosynthesis. Proteins placed by automatic annotation (unreviewed entries).

Sub-pathway: nicotinate D-ribonucleotide from nicotinate
Step 1 of 1: nicotinate phosphoribosyltransferase (EC 6.3.4.21). Genes: EV44_g5557 (A0A0B1PFX6)
  5-phospho-alpha-D-ribose 1-diphosphate + nicotinate + ATP + H2O = nicotinate beta-D-ribonucleotide + ADP + phosphate + diphosphate [RHEA:36163]

Sub-pathway: deamido-NAD(+) from nicotinate D-ribonucleotide
Step 1 of 1: nicotinate-nucleotide adenylyltransferase (EC 2.7.7.18); nicotinamide-nucleotide adenylyltransferase (EC 2.7.7.1). Genes: EV44_g6070 (A0A0B1P4K3)
  nicotinate beta-D-ribonucleotide + ATP + H(+) = deamido-NAD(+) + diphosphate [RHEA:22860]
  beta-nicotinamide D-ribonucleotide + ATP + H(+) = diphosphate + NAD(+) [RHEA:21360]

Sub-pathway: NAD(+) from deamido-NAD(+) (L-Gln route)
Step 1 of 1: NAD(+) synthase (glutamine-hydrolyzing) (EC 6.3.5.1). Genes: EV44_g1407 (A0A0B1P281)
  deamido-NAD(+) + L-glutamine + ATP + H2O = L-glutamate + AMP + diphosphate + NAD(+) + H(+) [RHEA:24384]
